Ribosome - Limosilactobacillus allomucosae
KEGG pathway lalo03010
Organism: Limosilactobacillus allomucosae (Prokaryotes > Bacteria > Bacilli > Limosilactobacillus)
Derived from the reference map by orthology, which does not show that the pathway is active here.
Only part of this genome's gene assignments is listed here.
Class: Genetic Information Processing > Translation

[Genes]
- rplA (ABC765_01320): large subunit ribosomal protein L1 [K02863]
- rplJ (ABC765_01330): large subunit ribosomal protein L10 [K02864]
- rplK (ABC765_01315): large subunit ribosomal protein L11 [K02867]
- rplN (ABC765_09580): large subunit ribosomal protein L14 [K02874]
- rplO (ABC765_09535): large subunit ribosomal protein L15 [K02876]
- rplP (ABC765_09595): large subunit ribosomal protein L16 [K02878]
- rplQ (ABC765_09495): large subunit ribosomal protein L17 [K02879]
- rplR (ABC765_09550): large subunit ribosomal protein L18 [K02881]
- rplT (ABC765_07980): large subunit ribosomal protein L20 [K02887]
- rplU (ABC765_07755): large subunit ribosomal protein L21 [K02888]
- rplV (ABC765_09605): large subunit ribosomal protein L22 [K02890]
- rplW (ABC765_09620): large subunit ribosomal protein L23 [K02892]
- rplX (ABC765_09575): large subunit ribosomal protein L24 [K02895]
- rpmA (ABC765_07745): large subunit ribosomal protein L27 [K02899]
- rpmB (ABC765_07520): large subunit ribosomal protein L28 [K02902]
- rpmC (ABC765_09590): large subunit ribosomal protein L29 [K02904]
- rplC (ABC765_09630): large subunit ribosomal protein L3 [K02906]
- rpmD (ABC765_09540): large subunit ribosomal protein L30 [K02907]
- rpmF (ABC765_07930): large subunit ribosomal protein L32 [K02911]
- rpmG (ABC765_01300): large subunit ribosomal protein L33 [K02913]
- rpmG (ABC765_07835): large subunit ribosomal protein L33 [K02913]
- rpmH (ABC765_11005): large subunit ribosomal protein L34 [K02914]
- rpmI (ABC765_07985): large subunit ribosomal protein L35 [K02916]
- rpmJ (ABC765_09515): large subunit ribosomal protein L36 [K02919]
- rplE (ABC765_09570): large subunit ribosomal protein L5 [K02931]
- rplL (ABC765_01335): large subunit ribosomal protein L7/L12 [K02935]
- rplI (ABC765_00055): large subunit ribosomal protein L9 [K02939]
- rpsA (ABC765_04430): small subunit ribosomal protein S1 [K02945]
- rpsK (ABC765_09505): small subunit ribosomal protein S11 [K02948]
- rpsL (ABC765_09650): small subunit ribosomal protein S12 [K02950]
- rpsM (ABC765_09510): small subunit ribosomal protein S13 [K02952]
- rpsO (ABC765_03290): small subunit ribosomal protein S15 [K02956]
- rpsP (ABC765_07450): small subunit ribosomal protein S16 [K02959]
- rpsQ (ABC765_09585): small subunit ribosomal protein S17 [K02961]
- rpsR (ABC765_00045): small subunit ribosomal protein S18 [K02963]
- rpsS (ABC765_09610): small subunit ribosomal protein S19 [K02965]
- rpsB (ABC765_03810): small subunit ribosomal protein S2 [K02967]
- rpsU (ABC765_04190): small subunit ribosomal protein S21 [K02970]
- rpsC (ABC765_09600): small subunit ribosomal protein S3 [K02982]
- rpsD (ABC765_02515): small subunit ribosomal protein S4 [K02986]
- rpsE (ABC765_09545): small subunit ribosomal protein S5 [K02988]
- rpsF (ABC765_00035): small subunit ribosomal protein S6 [K02990]
- rpsG (ABC765_09645): small subunit ribosomal protein S7 [K02992]
- rpsH (ABC765_09560): small subunit ribosomal protein S8 [K02994]
- rpsI (ABC765_09465): small subunit ribosomal protein S9 [K02996]
